Purine metabolism - Variovorax xiamenensis
KEGG pathway vaw00230
Organism: Variovorax xiamenensis (Prokaryotes > Bacteria > Betaproteobacteria > Variovorax)
Projected from a reference pathway through KEGG orthologs, so not all of it need apply to this organism.
Only part of this genome's gene assignments is listed here.
Class: Metabolism > Nucleotide metabolism

De novo purine biosynthesis, PRPP + glutamine => IMP (module M00048, complete in this genome)
(1) 5-Phospho-alpha-D-ribose 1-diphosphate + L-Glutamine => 5-Phosphoribosylamine. 5-Phosphoribosylamine + Diphosphate + L-Glutamate <=> L-Glutamine + 5-Phospho-alpha-D-ribose 1-diphosphate + H2O (R01072, EC 2.4.2.14). Catalysed by amidophosphoribosyltransferase: purF (SFB74_22560).
(2) 5-Phosphoribosylamine => 5'-Phosphoribosylglycinamide. ATP + 5-Phosphoribosylamine + Glycine <=> ADP + Orthophosphate + 5'-Phosphoribosylglycinamide (R04144, EC 6.3.4.13). Catalysed by phosphoribosylamine---glycine ligase: purD (SFB74_15495).
(3) 5'-Phosphoribosylglycinamide => 5'-Phosphoribosyl-N-formylglycinamide. 10-Formyltetrahydrofolate + 5'-Phosphoribosylglycinamide <=> Tetrahydrofolate + 5'-Phosphoribosyl-N-formylglycinamide (R04325, EC 2.1.2.2). Catalysed by phosphoribosylglycinamide formyltransferase 1: purN (SFB74_07830).
(4) 5'-Phosphoribosyl-N-formylglycinamide => 2-(Formamido)-N1-(5'-phosphoribosyl)acetamidine. ATP + 5'-Phosphoribosyl-N-formylglycinamide + L-Glutamine + H2O <=> ADP + Orthophosphate + 2-(Formamido)-N1-(5'-phosphoribosyl)acetamidine + L-Glutamate (R04463, EC 6.3.5.3). Catalysed by phosphoribosylformylglycinamidine synthase: purL (SFB74_17245).
(5) 2-(Formamido)-N1-(5'-phosphoribosyl)acetamidine => Aminoimidazole ribotide. ATP + 2-(Formamido)-N1-(5'-phosphoribosyl)acetamidine <=> ADP + Orthophosphate + Aminoimidazole ribotide (R04208, EC 6.3.3.1). Catalysed by phosphoribosylformylglycinamidine cyclo-ligase: purM (SFB74_09100).
(6) Aminoimidazole ribotide => 5-Carboxyamino-1-(5-phospho-D-ribosyl)imidazole. Reaction R07404.
(7) 5-Carboxyamino-1-(5-phospho-D-ribosyl)imidazole <=> 1-(5-Phospho-D-ribosyl)-5-amino-4-imidazolecarboxylate. Reaction R07405.
(8) 1-(5-Phospho-D-ribosyl)-5-amino-4-imidazolecarboxylate <=> 1-(5'-Phosphoribosyl)-5-amino-4-(N-succinocarboxamide)-imidazole. Reaction R04591.
(9) 1-(5'-Phosphoribosyl)-5-amino-4-(N-succinocarboxamide)-imidazole <=> 1-(5'-Phosphoribosyl)-5-amino-4-imidazolecarboxamide. 1-(5'-Phosphoribosyl)-5-amino-4-(N-succinocarboxamide)-imidazole <=> Fumarate + 1-(5'-Phosphoribosyl)-5-amino-4-imidazolecarboxamide (R04559, EC 4.3.2.2). Catalysed by adenylosuccinate lyase: purB (SFB74_32255).
(10) 1-(5'-Phosphoribosyl)-5-amino-4-imidazolecarboxamide => 1-(5'-Phosphoribosyl)-5-formamido-4-imidazolecarboxamide. 10-Formyltetrahydrofolate + 1-(5'-Phosphoribosyl)-5-amino-4-imidazolecarboxamide <=> Tetrahydrofolate + 1-(5'-Phosphoribosyl)-5-formamido-4-imidazolecarboxamide (R04560, EC 2.1.2.3). Catalysed by phosphoribosylaminoimidazolecarboxamide formyltransferase / IMP cyclohydrolase: purH (SFB74_28655).
(11) 1-(5'-Phosphoribosyl)-5-formamido-4-imidazolecarboxamide <=> IMP. IMP + H2O <=> 1-(5'-Phosphoribosyl)-5-formamido-4-imidazolecarboxamide (R01127, EC 3.5.4.10). Catalysed by phosphoribosylaminoimidazolecarboxamide formyltransferase / IMP cyclohydrolase: purH.

Adenine ribonucleotide biosynthesis, IMP => ADP,ATP (module M00049, complete in this genome)
(1) IMP => N6-(1,2-Dicarboxyethyl)-AMP. Reaction R01135.
(2) N6-(1,2-Dicarboxyethyl)-AMP => AMP. N6-(1,2-Dicarboxyethyl)-AMP <=> Fumarate + AMP (R01083, EC 4.3.2.2). Catalysed by adenylosuccinate lyase: purB.
(3) AMP <=> ADP. Reaction R00127 or R00333.
(4) ADP <=> ATP. ATP + NDP <=> ADP + Nucleoside triphosphate (R00331, EC 2.7.4.6). Catalysed by nucleoside-diphosphate kinase: ndk (SFB74_13880).

Guanine ribonucleotide biosynthesis, IMP => GDP,GTP (module M00050, partly present)
(1) IMP => Xanthosine 5'-phosphate. Reaction R01130.
(2) Xanthosine 5'-phosphate => GMP. Reaction R01230 or R01231.
(3) GMP <=> GDP. ATP + GMP <=> ADP + GDP (R00332, EC 2.7.4.8). Catalysed by guanylate kinase: gmk (SFB74_27345).
(4) GDP <=> GTP. ATP + GDP <=> ADP + GTP (R00330, EC 2.7.4.6). Catalysed by nucleoside-diphosphate kinase: ndk.

Guanine ribonucleotide degradation, GMP => Urate (module M00959, partly present)
(1) GMP => Guanosine. GMP + H2O <=> Guanosine + Orthophosphate (R01227, EC 3.1.3.5). Catalysed by 5'-nucleotidase: SFB74_06210; 5'/3'-nucleotidase: surE (SFB74_21550).
(2) Guanosine <=> Guanine. Reaction R02147.
(3) Guanine => Xanthine. Reaction R01676.
(4) Xanthine => Urate. Xanthine + NAD+ + H2O <=> Urate + NADH + H+ (R02103, EC 1.17.1.4). Catalysed by xanthine dehydrogenase YagR molybdenum-binding subunit: paoC (SFB74_31455); xanthine dehydrogenase YagS FAD-binding subunit: SFB74_31450; xanthine dehydrogenase YagT iron-sulfur-binding subunit: paoA (SFB74_31445).

Further reactions
- IMP => Inosine. IMP + H2O <=> Inosine + Orthophosphate (R01126, EC 3.1.3.5). Catalysed by 5'-nucleotidase: SFB74_06210; 5'/3'-nucleotidase: surE.
- AMP => Adenosine. AMP + H2O <=> Adenosine + Orthophosphate (R00183, EC 3.1.3.5). Catalysed by 5'-nucleotidase: SFB74_06210; 5'/3'-nucleotidase: surE.
- Hypoxanthine => Xanthine. Hypoxanthine + NAD+ + H2O <=> Xanthine + NADH + H+ (R01768, EC 1.17.1.4). Catalysed by xanthine dehydrogenase YagR molybdenum-binding subunit: paoC; xanthine dehydrogenase YagS FAD-binding subunit: SFB74_31450; xanthine dehydrogenase YagT iron-sulfur-binding subunit: paoA.
- 5-Hydroxy-2-oxo-4-ureido-2,5-dihydro-1H-imidazole-5-carboxylate => (S)-Allantoin. 5-Hydroxy-2-oxo-4-ureido-2,5-dihydro-1H-imidazole-5-carboxylate <=> (S)-Allantoin + CO2 (R06604, EC 4.1.1.97). Catalysed by 2-oxo-4-hydroxy-4-carboxy-5-ureidoimidazoline decarboxylase: uraD (SFB74_23125).
- (S)-Allantoin <=> Allantoate. (S)-Allantoin + H2O <=> Allantoate (R02425, EC 3.5.2.5). Catalysed by allantoinase: puuE (SFB74_23930).
- dADP <=> dATP. ATP + dADP <=> ADP + dATP (R01137, EC 2.7.4.6). Catalysed by nucleoside-diphosphate kinase: ndk.
- dAMP <=> Deoxyadenosine. dAMP + H2O <=> Deoxyadenosine + Orthophosphate (R02088, EC 3.1.3.5). Catalysed by 5'-nucleotidase: SFB74_06210; 5'/3'-nucleotidase: surE.
- Xanthosine 5'-phosphate => Xanthosine. Xanthosine 5'-phosphate + H2O <=> Xanthosine + Orthophosphate (R02719, EC 3.1.3.5). Catalysed by 5'-nucleotidase: SFB74_06210; 5'/3'-nucleotidase: surE.
- Urea => HCO3- + Ammonia. Urea + 2 H2O <=> HCO3- + 2 Ammonia (R13420, EC 3.5.1.5). Catalysed by urease subunit alpha: ureC (SFB74_26515).
- dGDP <=> dGTP. ATP + dGDP <=> ADP + dGTP (R01857, EC 2.7.4.6). Catalysed by nucleoside-diphosphate kinase: ndk.
- dGMP <=> Deoxyguanosine. dGMP + H2O <=> Deoxyguanosine + Orthophosphate (R01968, EC 3.1.3.5). Catalysed by 5'-nucleotidase: SFB74_06210; 5'/3'-nucleotidase: surE.
- dGMP <=> dGDP. ATP + dGMP <=> ADP + dGDP (R02090, EC 2.7.4.8). Catalysed by guanylate kinase: gmk.
- N6-Succino-2-amino-2'-deoxyadenylate => dZMP. N6-Succino-2-amino-2'-deoxyadenylate <=> dZMP + Fumarate (R12851, EC 4.3.2.2). Catalysed by adenylosuccinate lyase: purB.
- dZMP => dZDP. dZMP + ATP <=> dZDP + ADP (R12852, EC 2.7.4.8). Catalysed by guanylate kinase: gmk.
- dZDP => dZTP. dZDP + ATP <=> dZTP + ADP (R12853, EC 2.7.4.6). Catalysed by nucleoside-diphosphate kinase: ndk.
- GTP => Guanosine 3'-diphosphate 5'-triphosphate. ATP + GTP <=> AMP + Guanosine 3'-diphosphate 5'-triphosphate (R00429, EC 2.7.6.5). Catalysed by GTP diphosphokinase / guanosine-3',5'-bis(diphosphate) 3'-diphosphatase: SFB74_27355.
- Guanosine 3'-diphosphate 5'-triphosphate <=> Guanosine 3',5'-bis(diphosphate). Guanosine 3'-diphosphate 5'-triphosphate + H2O <=> Guanosine 3',5'-bis(diphosphate) + Orthophosphate (R03409, EC 3.6.1.11, 3.6.1.40). Catalysed by exopolyphosphatase / guanosine-5'-triphosphate,3'-diphosphate pyrophosphatase: SFB74_14475.
- Guanosine 3',5'-bis(diphosphate) <=> GDP. Guanosine 3',5'-bis(diphosphate) + H2O <=> GDP + Diphosphate (R00336, EC 3.1.7.2). Catalysed by GTP diphosphokinase / guanosine-3',5'-bis(diphosphate) 3'-diphosphatase: SFB74_27355.
- IDP <=> ITP. ATP + IDP <=> ADP + ITP (R00722, EC 2.7.4.6). Catalysed by nucleoside-diphosphate kinase: ndk.
- alpha-D-Ribose 1-phosphate <=> D-Ribose 5-phosphate (R01057, EC 5.4.2.2). Catalysed by phosphoglucomutase: pgm (SFB74_17315).
- dIDP <=> dITP. ATP + dIDP <=> ADP + dITP (R03530, EC 2.7.4.6). Catalysed by nucleoside-diphosphate kinase: ndk.
- 2',3'-Cyclic AMP => 3'-AMP. 2',3'-Cyclic AMP + H2O <=> 3'-AMP (R03537, EC 3.1.4.16). Catalysed by 2',3'-cyclic-nucleotide 2'-phosphodiesterase / 3'-nucleotidase: SFB74_25610.
- 3'-AMP => Adenosine. 3'-AMP + H2O <=> Adenosine + Orthophosphate (R01562, EC 3.1.3.6). Catalysed by 2',3'-cyclic-nucleotide 2'-phosphodiesterase / 3'-nucleotidase: SFB74_25610; 5'/3'-nucleotidase: surE.
- 2',3'-Cyclic GMP => Guanosine 3'-phosphate. 2',3'-Cyclic GMP + H2O <=> Guanosine 3'-phosphate (R05135, EC 3.1.4.16). Catalysed by 2',3'-cyclic-nucleotide 2'-phosphodiesterase / 3'-nucleotidase: SFB74_25610.
- Guanosine 3'-phosphate => Guanosine. Guanosine 3'-phosphate + H2O <=> Guanosine + Orthophosphate (R02148, EC 3.1.3.6). Catalysed by 2',3'-cyclic-nucleotide 2'-phosphodiesterase / 3'-nucleotidase: SFB74_25610; 5'/3'-nucleotidase: surE.
- Sulfate => Adenylyl sulfate. ATP + Sulfate <=> Diphosphate + Adenylyl sulfate (R00529, EC 2.7.7.4). Catalysed by sulfate adenylyltransferase subunit 2: cysD (SFB74_15080).

Modules complete in this genome
- De novo purine biosynthesis, PRPP + glutamine => IMP (M00048)
- Adenine ribonucleotide biosynthesis, IMP => ADP,ATP (M00049)
